# Purine metabolism - Xanthomonas cannabis DAR41331
KEGG pathway xcd00230
Organism: Xanthomonas cannabis DAR41331
Derived from the reference map by orthology, which does not show that the pathway is active here.
Only part of this genome's gene assignments is listed here.
Class: Metabolism > Nucleotide metabolism

De novo purine biosynthesis, PRPP + glutamine => IMP (module M00048, complete in this genome)
(1) 5-Phospho-alpha-D-ribose 1-diphosphate + L-Glutamine => 5-Phosphoribosylamine. 5-Phosphoribosylamine + Diphosphate + L-Glutamate <=> L-Glutamine + 5-Phospho-alpha-D-ribose 1-diphosphate + H2O (R01072, EC 2.4.2.14). Catalysed by amidophosphoribosyltransferase: purF (RZV17_05285).
(2) 5-Phosphoribosylamine => 5'-Phosphoribosylglycinamide. Reaction R04144.
(3) 5'-Phosphoribosylglycinamide => 5'-Phosphoribosyl-N-formylglycinamide. Reaction R04325 or R06974.
(4) 5'-Phosphoribosyl-N-formylglycinamide => 2-(Formamido)-N1-(5'-phosphoribosyl)acetamidine. ATP + 5'-Phosphoribosyl-N-formylglycinamide + L-Glutamine + H2O <=> ADP + Orthophosphate + 2-(Formamido)-N1-(5'-phosphoribosyl)acetamidine + L-Glutamate (R04463, EC 6.3.5.3). Catalysed by phosphoribosylformylglycinamidine synthase: purL (RZV17_03735).
(5) 2-(Formamido)-N1-(5'-phosphoribosyl)acetamidine => Aminoimidazole ribotide. ATP + 2-(Formamido)-N1-(5'-phosphoribosyl)acetamidine <=> ADP + Orthophosphate + Aminoimidazole ribotide (R04208, EC 6.3.3.1). Catalysed by phosphoribosylformylglycinamidine cyclo-ligase: purM (RZV17_14140).
(6) Aminoimidazole ribotide => 5-Carboxyamino-1-(5-phospho-D-ribosyl)imidazole. Reaction R07404.
(7) 5-Carboxyamino-1-(5-phospho-D-ribosyl)imidazole <=> 1-(5-Phospho-D-ribosyl)-5-amino-4-imidazolecarboxylate. Reaction R07405.
(8) 1-(5-Phospho-D-ribosyl)-5-amino-4-imidazolecarboxylate <=> 1-(5'-Phosphoribosyl)-5-amino-4-(N-succinocarboxamide)-imidazole. Reaction R04591.
(9) 1-(5'-Phosphoribosyl)-5-amino-4-(N-succinocarboxamide)-imidazole <=> 1-(5'-Phosphoribosyl)-5-amino-4-imidazolecarboxamide. 1-(5'-Phosphoribosyl)-5-amino-4-(N-succinocarboxamide)-imidazole <=> Fumarate + 1-(5'-Phosphoribosyl)-5-amino-4-imidazolecarboxamide (R04559, EC 4.3.2.2). Catalysed by adenylosuccinate lyase: purB (RZV17_07760).
(10) 1-(5'-Phosphoribosyl)-5-amino-4-imidazolecarboxamide => 1-(5'-Phosphoribosyl)-5-formamido-4-imidazolecarboxamide. 10-Formyltetrahydrofolate + 1-(5'-Phosphoribosyl)-5-amino-4-imidazolecarboxamide <=> Tetrahydrofolate + 1-(5'-Phosphoribosyl)-5-formamido-4-imidazolecarboxamide (R04560, EC 2.1.2.3). Catalysed by phosphoribosylaminoimidazolecarboxamide formyltransferase / IMP cyclohydrolase: purH (RZV17_02590).
(11) 1-(5'-Phosphoribosyl)-5-formamido-4-imidazolecarboxamide <=> IMP. IMP + H2O <=> 1-(5'-Phosphoribosyl)-5-formamido-4-imidazolecarboxamide (R01127, EC 3.5.4.10). Catalysed by phosphoribosylaminoimidazolecarboxamide formyltransferase / IMP cyclohydrolase: purH.

Further reactions
- IMP => Inosine. IMP + H2O <=> Inosine + Orthophosphate (R01126, EC 3.1.3.5). Catalysed by 5'/3'-nucleotidase: surE (RZV17_08620).
- AMP => Adenosine. AMP + H2O <=> Adenosine + Orthophosphate (R00183, EC 3.1.3.5). Catalysed by 5'/3'-nucleotidase: surE.
- Urate => 5-Hydroxyisourate. Urate + NADH + H+ + Oxygen <=> 5-Hydroxyisourate + NAD+ + H2O (R09514, EC 1.14.13.113). Catalysed by FAD-dependent urate hydroxylase: hpyO (RZV17_01530).
- 5-Hydroxy-2-oxo-4-ureido-2,5-dihydro-1H-imidazole-5-carboxylate => (S)-Allantoin. 5-Hydroxy-2-oxo-4-ureido-2,5-dihydro-1H-imidazole-5-carboxylate <=> (S)-Allantoin + CO2 (R06604, EC 4.1.1.97). Catalysed by 2-oxo-4-hydroxy-4-carboxy-5-ureidoimidazoline decarboxylase: uraD (RZV17_01535).
- (S)-Allantoin <=> Allantoate. (S)-Allantoin + H2O <=> Allantoate (R02425, EC 3.5.2.5). Catalysed by allantoinase: puuE (RZV17_01545).
- N6-(1,2-Dicarboxyethyl)-AMP => AMP. N6-(1,2-Dicarboxyethyl)-AMP <=> Fumarate + AMP (R01083, EC 4.3.2.2). Catalysed by adenylosuccinate lyase: purB.
- GMP => Guanosine. GMP + H2O <=> Guanosine + Orthophosphate (R01227, EC 3.1.3.5). Catalysed by 5'/3'-nucleotidase: surE.
- dAMP <=> Deoxyadenosine. dAMP + H2O <=> Deoxyadenosine + Orthophosphate (R02088, EC 3.1.3.5). Catalysed by 5'/3'-nucleotidase: surE.
- Xanthosine 5'-phosphate => Xanthosine. Xanthosine 5'-phosphate + H2O <=> Xanthosine + Orthophosphate (R02719, EC 3.1.3.5). Catalysed by 5'/3'-nucleotidase: surE.
- Oxamate => Oxalate + Ammonia. Oxamate + H2O <=> Oxalate + Ammonia (R11617, EC 3.5.1.126). Catalysed by oxamate amidohydrolase: ggt (RZV17_01600).
- ATP => AMP. ATP + H2O <=> AMP + Diphosphate (R00087, EC 3.6.1.9). Catalysed by nucleoside triphosphate diphosphatase: mazG (RZV17_14625).
- dGMP <=> Deoxyguanosine. dGMP + H2O <=> Deoxyguanosine + Orthophosphate (R01968, EC 3.1.3.5). Catalysed by 5'/3'-nucleotidase: surE.
- N6-Succino-2-amino-2'-deoxyadenylate => dZMP. N6-Succino-2-amino-2'-deoxyadenylate <=> dZMP + Fumarate (R12851, EC 4.3.2.2). Catalysed by adenylosuccinate lyase: purB.
- GTP => GMP. GTP + H2O <=> GMP + Diphosphate (R00426, EC 3.6.1.9). Catalysed by nucleoside triphosphate diphosphatase: mazG.
- ITP => IMP. ITP + H2O <=> IMP + Diphosphate (R00720, EC 3.6.1.66, 3.6.1.8). Catalysed by nucleoside triphosphate diphosphatase: mazG.
- ADP-ribose => D-Ribose 5-phosphate. ADP-ribose + H2O <=> AMP + D-Ribose 5-phosphate (R01054, EC 3.6.1.-). Catalysed by ADP compounds hydrolase: nudE (RZV17_14635).
- 3'-AMP => Adenosine. 3'-AMP + H2O <=> Adenosine + Orthophosphate (R01562, EC 3.1.3.6). Catalysed by 5'/3'-nucleotidase: surE.
- Guanosine 3'-phosphate => Guanosine. Guanosine 3'-phosphate + H2O <=> Guanosine + Orthophosphate (R02148, EC 3.1.3.6). Catalysed by 5'/3'-nucleotidase: surE.
- Sulfate => Adenylyl sulfate. ATP + Sulfate <=> Diphosphate + Adenylyl sulfate (R00529, EC 2.7.7.4). Catalysed by bifunctional enzyme CysN/CysC: cysN (RZV17_15540); sulfate adenylyltransferase subunit 2: cysD (RZV17_15545).
- Adenylyl sulfate => 3'-Phosphoadenylyl sulfate. ATP + Adenylyl sulfate <=> ADP + 3'-Phosphoadenylyl sulfate (R00509, EC 2.7.1.25). Catalysed by bifunctional enzyme CysN/CysC: cysN.

Modules complete in this genome
- De novo purine biosynthesis, PRPP + glutamine => IMP (M00048)
- Adenine ribonucleotide biosynthesis, IMP => ADP,ATP (M00049)
